Pathway: Base excision repair - Endosymbiont 'TC1' of Trimyema compressum
KEGG pathway ett03410
Organism: Endosymbiont 'TC1' of Trimyema compressum (Prokaryotes > Bacteria > other Bacillota > unclassified Bacillota)
Genes are placed on KEGG's reference pathway by orthology. The organism may not use every step.
Only part of this genome's gene assignments is listed here.
Class: Genetic Information Processing > Replication and repair

[Genes]
  AZF37_09425: endonuclease IV [K01151; EC 3.1.21.2]
  AZF37_07505: hypothetical protein [K01972; EC 6.5.1.2]
  AZF37_07545: hypothetical protein [K10563; EC 3.2.2.23, 4.2.99.18]
  AZF37_08725: hypothetical protein [K10563; EC 3.2.2.23, 4.2.99.18]
  AZF37_09420: endonuclease III [K10773; EC 3.2.2.-, 4.2.99.18]
  AZF37_05385: hypothetical protein [K21929; EC 3.2.2.27]
  AZF37_09330: uracil-DNA glycosylase [K21929; EC 3.2.2.27]
